A KEGG organism pathway
Organism: Mycolicibacterium crocinum (Prokaryotes > Bacteria > Actinomycetota > Mycolicibacterium)
Derived from the reference map by orthology, which does not show that the pathway is active here.

## Reaction sequence 1 (genes listed for only part of it)
1. Geranylgeranyl diphosphate => Prephytoene diphosphate. 2 Geranylgeranyl diphosphate <=> Diphosphate + Prephytoene diphosphate (R02065, EC 2.5.1.32). Catalysed by 15-cis-phytoene synthase: MI149_16025, MI149_19635.
2. Prephytoene diphosphate => 15-cis-Phytoene. Prephytoene diphosphate <=> Diphosphate + 15-cis-Phytoene (R04218, EC 2.5.1.32). Catalysed by 15-cis-phytoene synthase: MI149_16025, MI149_19635.
3. 15-cis-Phytoene => 15,9'-dicis-Phytofluene. Reaction R09653. No gene is listed for this step.
4. 15,9'-dicis-Phytofluene => 9,15,9'-tricis-zeta-Carotene. Reaction R09654. No gene is listed for this step.
5. 9,15,9'-tricis-zeta-Carotene => 9,9'-dicis-zeta-Carotene. Reaction R09655. No gene is listed for this step.
6. 9,9'-dicis-zeta-Carotene => 7,9,9'-tricis-Neurosporene. Reaction R09656. No gene is listed for this step.
7. 7,9,9'-tricis-Neurosporene => 7,9,7',9'-tetracis-Lycopene. Reaction R09658. No gene is listed for this step.
8. 7,9,7',9'-tetracis-Lycopene => Lycopene. Reaction R07512. No gene is listed for this step.
9. From the product of step 2: 15-cis-Phytoene => all-trans-Phytofluene. 15-cis-Phytoene + Acceptor <=> all-trans-Phytofluene + Reduced acceptor (R09692, EC 1.3.99.28, 1.3.99.29, 1.3.99.31). Catalysed by phytoene desaturase: crtI (MI149_19640).
10. all-trans-Phytofluene => all-trans-zeta-Carotene. all-trans-Phytofluene + Acceptor <=> all-trans-zeta-Carotene + Reduced acceptor (R04787, EC 1.3.99.28, 1.3.99.29, 1.3.99.31). Catalysed by phytoene desaturase: crtI.
11. all-trans-zeta-Carotene => all-trans-Neurosporene. all-trans-zeta-Carotene + Reduced acceptor + Oxygen <=> all-trans-Neurosporene + 2 H2O + Acceptor (R04798, EC 1.3.99.26, 1.3.99.28, 1.3.99.31). Catalysed by phytoene desaturase: crtI.
12. all-trans-Neurosporene => Lycopene. all-trans-Neurosporene + Reduced acceptor + Oxygen <=> Lycopene + Acceptor + 2 H2O (R04800, EC 1.3.99.26, 1.3.99.31). Catalysed by phytoene desaturase: crtI.

## Further reactions
Prephytoene diphosphate => 15-cis-Phytoene. Prephytoene diphosphate <=> all-trans-Phytoene + Diphosphate (R07270, EC 2.5.1.32). Catalysed by 15-cis-phytoene synthase: MI149_16025, MI149_19635.
gamma-Carotene => Chlorobactene. gamma-Carotene + 2 Acceptor <=> Chlorobactene + 2 Reduced acceptor (R07541, EC 1.3.99.39). Catalysed by carotenoid phi-ring synthase / carotenoid chi-ring synthase: MI149_19615.
beta-Carotene => beta-Isorenieratene. beta-Carotene + 2 Acceptor <=> beta-Isorenieratene + 2 Reduced acceptor (R07857, EC 1.3.99.39). Catalysed by carotenoid phi-ring synthase / carotenoid chi-ring synthase: MI149_19615.
beta-Isorenieratene => Isorenieratene. beta-Isorenieratene + 2 Acceptor <=> Isorenieratene + 2 Reduced acceptor (R07858, EC 1.3.99.39). Catalysed by carotenoid phi-ring synthase / carotenoid chi-ring synthase: MI149_19615.

## Compounds on the reference map, across all species
Geranylgeranyl diphosphate; trans,trans-Farnesyl diphosphate; beta-Carotene; Prephytoene diphosphate; Presqualene diphosphate; all-trans-Phytoene; all-trans-Phytofluene; 15-cis-Phytoene; all-trans-zeta-Carotene; all-trans-Neurosporene; Lycopene; alpha-Carotene; beta-Zeacarotene; gamma-Carotene; Abscisate; Zeaxanthin; Antheraxanthin; Astaxanthin; Canthaxanthin; Capsanthin; Capsorubin; delta-Carotene; Zeinoxanthin; beta-Cryptoxanthin; Echinenone; Lutein; Neoxanthin; Neurosporaxanthin; Torulene; Violaxanthin; Strigol; Phaseic acid; 9'-cis-Neoxanthin; 9-cis-Violaxanthin; Xanthoxin; Xanthoxic acid; Abscisic aldehyde; Abscisic alcohol; 8'-Hydroxyabscisate; 9,9'-dicis-zeta-Carotene; 7,9,7',9'-tetracis-Lycopene; 1'-Hydroxy-gamma-carotene; 1'-Hydroxytorulene; 1'-Hydroxy-gamma-carotene glucoside; 1'-Hydroxy-gamma-carotene glucoside ester; 3,4-Dehydrolycopene; 3,4-Dehydrorhodopin; Anhydrorhodovibrin; Rhodovibrin; Hydroxyspirilloxanthin; Spirilloxanthin; 2-Ketospirilloxanthin; 2,2'-Diketospirilloxanthin; 3,4-Dihydroanhydrorhodovibrin; 3',4'-Dihydrorhodovibrin; 3,4,3',4'-Tetrahydrospirilloxanthin; Chloroxanthin; 3,4-Dihydrospheroidene; Demethylspheroidene; Spheroidene; Hydroxyspheroidene; Spheroidenone; Hydroxyspheroidenone; Chlorobactene; Hydroxychlorobactene; Hydroxychlorobactene glucoside; Hydroxychlorobactene glucoside ester; (2'S)-Deoxymyxol 2'-(2,4-di-O-methyl-alpha-L-fucoside); (3R,2'S)-Myxol 2'-(2,4-di-O-methyl-alpha-L-fucoside); (2'S)-Deoxymyxol 2'-alpha-L-fucoside; (3R,2'S)-Myxol 2'-alpha-L-fucoside; (3S,2'S)-4-Ketomyxol 2'-alpha-L-fucoside; Isorenieratene; 3'-Hydroxyechinenone; 3-Hydroxyechinenone; Phoenicoxanthin; Adonixanthin; Zeaxanthin diglucoside; Abscisic acid glucose ester; Dihydrophaseic acid; alpha-Cryptoxanthin; Thermocryptoxanthin; Thermozeaxanthin; Thermobiszeaxanthin; 4,4'-Diapophytoene; 4,4'-Diaponeurosporene; 4,4'-Diaponeurosporenic acid; Glucosyl-4,4'-diaponeurosporenoate; Staphyloxanthin; Rhodopinal; Rhodopinal glucoside; (2S,2'S)-Oscillol; (2S,2'S)-Oscillol 2,2'-di(alpha-L-fucoside); epsilon-Carotene; R.g.-Keto I; R.g.-Keto III; Thiothece-474; Okenone; Caloxanthin; Nostoxanthin; 7,8-Dihydro-beta-carotene; beta-Isorenieratene; Astaxanthin diester; Strigolactone ABC-rings; 5-Deoxystrigol; 7,9,9'-tricis-Neurosporene; 9,15,9'-tricis-zeta-Carotene; 15,9'-dicis-Phytofluene; 1-Hydroxy-1,2-dihydrolycopene; 4,4'-Diapolycopene; 4,4'-Diapolycopenedial; 4'-Apo-beta,psi-caroten-4'-al; 9-cis-beta-Carotene; 9-cis-10'-Apo-beta-carotenal; Carlactone; 4,4'-Diapolycopene-4,4'-dioate; Dihydroisopentenyldehydrorhodopin; Isopentenyldehydrorhodopin; Dihydrobisanhydrobacterioruberin; 1'-Hydroxy-1',2'-dihydro-beta,psi-caroten-4'-one; Bisanhydrobacterioruberin; Monoanhydrobacterioruberin; Bacterioruberin

Name of this pathway: Carotenoid biosynthesis - Mycolicibacterium crocinum
KEGG pathway mcro00906
Class: Metabolism > Metabolism of terpenoids and polyketides

## Modules complete in this genome
Lycopene biosynthesis, geranylgeranyl-PP => lycopene (M00097)

## Related pathways
Terpenoid backbone biosynthesis
